Organism: Deefgea piscis. Proteins placed by automatic annotation (unreviewed entries).

Sub-pathway: CMP-3-deoxy-D-manno-octulosonate from 3-deoxy-D-manno-octulosonate and CTP
Step 1 of 1: 3-deoxy-manno-octulosonate cytidylyltransferase (EC 2.7.7.38). Genes: kdsB (HQN60_05015, A0A6M8SPP7), kdsB (HQN60_15035, A0A6M8STA7)
  3-deoxy-alpha-D-manno-oct-2-ulosonate + CTP = CMP-3-deoxy-beta-D-manno-octulosonate + diphosphate [RHEA:23448]

Pathway: CMP-3-deoxy-D-manno-octulosonate biosynthesis (nucleotide-sugar biosynthesis) in Deefgea piscis.
